Organism: Gellertiella hungarica. Proteins placed by automatic annotation (unreviewed entries).

Sub-pathway: glutaryl-CoA from L-lysine
Step 6 of 6: dihydrolipoyllysine-residue succinyltransferase (EC 2.3.1.61). Genes: GGR23_002420 (A0A7W6J5N3)
  N(6)-[(R)-dihydrolipoyl]-L-lysyl-[protein] + succinyl-CoA = N(6)-[(R)-S(8)-succinyldihydrolipoyl]-L-lysyl-[protein] + CoA [RHEA:15213]

Pathway: L-lysine degradation via saccharopine pathway (amino-acid degradation) in Gellertiella hungarica.
